Vancomycin resistance - Pseudomonas avellanae
KEGG pathway pavl01502
Organism: Pseudomonas avellanae (Prokaryotes > Bacteria > other Gammaproteobacteria > Pseudomonas)
Projected from a reference pathway through KEGG orthologs, so not all of it need apply to this organism.
Class: Human Diseases > Drug resistance: antimicrobial

[Genes]
BKM03_23780: D-alanine--D-alanine ligase [K01921; EC 6.3.2.4]
BKM03_22685: D-alanine--D-alanine ligase [K01921; EC 6.3.2.4]
alr (BKM03_00570): alanine racemase [K01775; EC 5.1.1.1]
BKM03_23810: UDP-N-acetylmuramoyl-tripeptide--D-alanyl-D-alanine ligase [K01929; EC 6.3.2.10]
BKM03_23805: phospho-N-acetylmuramoyl-pentapeptide-transferase [K01000; EC 2.7.8.13]
murG (BKM03_23790): undecaprenyldiphospho-muramoylpentapeptide beta-N-acetylglucosaminyltransferase [K02563; EC 2.4.1.227]
